A KEGG organism pathway
Organism: Diaphorobacter sp. HDW4A (Prokaryotes > Bacteria > Betaproteobacteria > Diaphorobacter)
The steps and any description are KEGG's general ones. This genome's genes are matched to them by orthology.

Reaction sequence 1
1) Uracil <=> 5,6-Dihydrouracil. 5,6-Dihydrouracil + NAD+ <=> Uracil + NADH + H+ (R00977, EC 1.3.1.1). Catalysed by dihydropyrimidine dehydrogenase (NAD+) subunit PreT: G7047_29230; dihydropyrimidine dehydrogenase (NAD+) subunit PreA: preA (G7047_29225).
2) 5,6-Dihydrouracil <=> 3-Ureidopropionate. 5,6-Dihydrouracil + H2O <=> 3-Ureidopropionate (R02269, EC 3.5.2.2). Catalysed by dihydropyrimidinase: hydA (G7047_29215).
3) 3-Ureidopropionate <=> beta-Alanine. 3-Ureidopropionate + H2O <=> beta-Alanine + CO2 + Ammonia (R00905, EC 3.5.1.6). Catalysed by beta-ureidopropionase / N-carbamoyl-L-amino-acid hydrolase: G7047_29210, uraD (G7047_01845), G7047_06020.
4) New starting compound: Thymine => (R)-5,6-Dihydrothymine. (R)-5,6-Dihydrothymine + NAD+ <=> Thymine + NADH + H+ (R11026, EC 1.3.1.1). Catalysed by dihydropyrimidine dehydrogenase (NAD+) subunit PreT: G7047_29230; dihydropyrimidine dehydrogenase (NAD+) subunit PreA: preA.
5) (R)-5,6-Dihydrothymine => (R)-3-Ureidoisobutyrate. (R)-5,6-Dihydrothymine + H2O <=> (R)-3-Ureidoisobutyrate (R03055, EC 3.5.2.2). Catalysed by dihydropyrimidinase: hydA.
6) (R)-3-Ureidoisobutyrate => (R)-3-Amino-2-methylpropanoate. (R)-3-Ureidoisobutyrate + H2O <=> (R)-3-Amino-2-methylpropanoate + CO2 + Ammonia (R04666, EC 3.5.1.6). Catalysed by beta-ureidopropionase / N-carbamoyl-L-amino-acid hydrolase: G7047_29210, uraD, G7047_06020.

Further reactions
- Propanoyl-CoA <=> Propenoyl-CoA. Electron-transferring flavoprotein + Propanoyl-CoA <=> Reduced electron-transferring flavoprotein + Propenoyl-CoA (R04432, EC 1.3.8.1). Catalysed by butyryl-CoA dehydrogenase: G7047_27435, G7047_04715.
- Propenoyl-CoA <=> 3-Hydroxypropionyl-CoA. 3-Hydroxypropionyl-CoA <=> Propenoyl-CoA + H2O (R03045, EC 4.2.1.17). Catalysed by enoyl-CoA hydratase: G7047_28230, G7047_08445.
- 3-Oxopropanoate => Acetyl-CoA. 3-Oxopropanoate + CoA + NAD+ <=> Acetyl-CoA + CO2 + NADH + H+ (R00705, EC 1.2.1.18, 1.2.1.27). Catalysed by malonate-semialdehyde dehydrogenase (acetylating) / methylmalonate-semialdehyde dehydrogenase: G7047_18065, G7047_24450, G7047_09200.
- 3-Oxopropanoate => Acetyl-CoA. 3-Oxopropanoate + CoA + NADP+ <=> Acetyl-CoA + CO2 + NADPH + H+ (R00706, EC 1.2.1.18). Catalysed by malonate-semialdehyde dehydrogenase (acetylating) / methylmalonate-semialdehyde dehydrogenase: G7047_18065, G7047_24450, G7047_09200.
- 3-Oxopropanoate <=> beta-Alanine. L-Alanine + 3-Oxopropanoate <=> Pyruvate + beta-Alanine (R00907, EC 2.6.1.18). Catalysed by beta-alanine--pyruvate transaminase: G7047_24455.
- beta-Alanine <=> 3-Oxopropanoate. beta-Alanine + 2-Oxoglutarate <=> 3-Oxopropanoate + L-Glutamate (R00908, EC 2.6.1.19). Catalysed by 4-aminobutyrate aminotransferase: gabT (G7047_12660); 4-aminobutyrate aminotransferase / (S)-3-amino-2-methylpropionate transaminase / 5-aminovalerate transaminase: G7047_24070.
- beta-Alanine => Pantothenate. ATP + (R)-Pantoate + beta-Alanine <=> AMP + Diphosphate + Pantothenate (R02473, EC 6.3.2.1). Catalysed by pantoate--beta-alanine ligase: G7047_29025.
- L-Aspartate => beta-Alanine. L-Aspartate <=> beta-Alanine + CO2 (R00489, EC 4.1.1.11). Catalysed by aspartate 1-decarboxylase: G7047_10040.
- Malonyl-CoA => Acetyl-CoA. Malonyl-CoA <=> Acetyl-CoA + CO2 (R00233, EC 4.1.1.9). Catalysed by malonyl-CoA decarboxylase: G7047_03405.
- 3-Aminopropanal => beta-Alanine. 3-Aminopropanal + NAD+ + H2O <=> beta-Alanine + NADH + H+ (R00904, EC 1.2.1.3). Catalysed by aldehyde dehydrogenase (NAD+): G7047_13095, G7047_23055, G7047_10245.
- 4-Aminobutyraldehyde => 4-Aminobutanoate. 4-Aminobutyraldehyde + NAD+ + H2O <=> 4-Aminobutanoate + NADH + H+ (R02549, EC 1.2.1.3). Catalysed by aldehyde dehydrogenase (NAD+): G7047_13095, G7047_23055, G7047_10245.

The pathway described above: beta-Alanine metabolism - Diaphorobacter sp. HDW4A
KEGG pathway dih00410
Class: Metabolism > Metabolism of other amino acids

Modules complete in this genome
- Pyrimidine degradation, uracil => beta-alanine, thymine => 3-aminoisobutanoate (M00046)
